Organism: Loigolactobacillus backii. Proteins placed by automatic annotation (unreviewed entries).

Sub-pathway: XMP from IMP
Step 1 of 1: IMP dehydrogenase (EC 1.1.1.205). Genes: guaB (AYR53_02345, A0A192H024)
  IMP + NAD(+) + H2O = XMP + NADH + H(+) [RHEA:11708]

Pathway: XMP biosynthesis via de novo pathway (purine metabolism) in Loigolactobacillus backii.
